MapMan bin: Protein homeostasis > autophagy > phagophore expansion > ATG8-binding cargo receptor activities > cargo receptor protein (NBR1)
Species: Coffea canephora
Database: MapMan bin assignment (PLAZA 5.0)
Identifier: 19.3.3.1.2
Parent bin: Protein homeostasis > autophagy > phagophore expansion > ATG8-binding cargo receptor activities

Genes assigned to this bin (1):
- Cc04_g11550
